Organism: Physcomitrium patens
Source: MapMan bin assignment (PLAZA 5.0)

Genes assigned to this bin (1):
- LOC112289060 (putative N(6)-adenosine-methyltransferase MT-A70-like)

MapMan bin: RNA processing > RNA modification > mRNA methylation > adenosine N6-methylation > adenosine N6-methyltransferase complex > component MTA
Identifier: 16.5.8.1.1.1
Parent bin: RNA processing > RNA modification > mRNA methylation > adenosine N6-methylation > adenosine N6-methyltransferase complex
